octaprenyl diphosphate biosynthesis

Organism: Cucumis sativus
Source: CucumberCyc enzyme list, placed on PMN pathways by enzyme name (computationally predicted pathway/genome database)

Identifier: PWY-5783
Pathway class: All-trans Polyprenyl Diphosphate Biosynthesis
Linked pathways: all-trans-octaprenyl diphosphate -> demethylmenaquinol-8 biosynthesis I; (2E,6E)-farnesyl diphosphate -> trans, trans-farnesyl diphosphate biosynthesis; all-trans-octaprenyl diphosphate -> demethylmenaquinol-8 biosynthesis I -> ubiquinol-8 biosynthesis (early decarboxylation)
Evidence in the reference record: experimental

Summary (from the reference record of this pathway):
In this pathway multiple units of isopentenyl diphosphate (IPP) undergo a series of polymerizations to form a polyisoprenoid chain.

The sequential addition of isoprenyl units to (2E,6E)-farnesyl diphosphate is performed by polyprenyl diphosphate synthase enzymes such as the Escherichia coli enzyme octaprenyl diphosphate synthase.

Additional isoprenoid units are added to a maximal length that is determined by the specific enzyme. Most organisms generate polyprenyl chains of predominantly one length. Once completed, the polyprenyl chain is incorporated into other molecules, such as quinones. The enzyme that attaches the polyprenyl chain to the quinone precursor molecule does not have a preference towards a particular length. Thus, the length of the polyprenyl chain in the mature quinone molecule is determined by the predominant polyprenyl diphosphate synthase enzyme of the organism.

In most organisms there is one type of a predominant quinone, with a specific polyprenyl chain length. However, most organisms also have minor amounts of quinones with a different polyprenyl chain length. Quinones containing chains of 8 prenyl units are found in all kingdoms of life. They are particularly common among the Archaea (in the form of menaquinone-8) and the Enterobacteriaceae. For a review detailing the distribution of polyprenyl chain length in different bacteria, see [PMID 7022156].

In Escherichia coli K-12 the initial addition of two isoprenyl units to form (2E,6E)-farnesyl diphosphate is catalyzed by geranyl diphosphate synthase / farnesyl diphosphate synthase, encoded by ispA. Additional isoprenoid units are added sequentially to a maximal length of 8 units by octaprenyl diphosphate synthase, encoded by ispB.

Reactions in order:
1. (2E,6E)-farnesyl diphosphate + 5 3-methylbut-3-en-1-yl diphosphate => all-trans-octaprenyl diphosphate + 5 diphosphate (EC 2.5.1.90; RXN-8992)
   enzyme: all-trans-octaprenyl-diphosphate synthase, encoded by Cucsa.248280, Cucsa.273850

Genes (2): Cucsa.248280, Cucsa.273850
